Organism: Solanum lycopersicum
Source: MapMan bin assignment (MapMan store resource 539)

Genes assigned to this bin (2):
- LOC101256870 (probable choline kinase 1)
- LOC101264174 (probable choline kinase 2)

MapMan bin: Lipid metabolism > glycerolipid metabolism > phosphatidylcholine biosynthesis > choline homeostasis > choline kinase
Identifier: 5.2.5.5.2
Parent bin: Lipid metabolism > glycerolipid metabolism > phosphatidylcholine biosynthesis > choline homeostasis
